Capsl
Organism: Mus musculus (translated from human by orthology)
Evidence: text mining, prediction, high-throughput screens or automatic expansion of pathway diagrams; not curated as such by hand
Identifier: Q6P8Y1
Protein name: Calcyphosin-like protein

Text-mined or predicted regulation:
1. Transcription factors without a cited paper, each regulates transcription of Capsl: Ctcf, Esr1, Ets1, Fos, Mitf, Runx1, Stat1 [PAZAR, DoRothEA confidence D]